A KEGG organism pathway
Organism: Streptomyces spectabilis (Prokaryotes > Bacteria > Actinomycetota > Streptomyces)
Projected from a reference pathway through KEGG orthologs, so not all of it need apply to this organism.

[Reaction sequence 1]
(1) D-Glyceraldehyde 3-phosphate + Pyruvate <=> 1-Deoxy-D-xylulose 5-phosphate. Pyruvate + D-Glyceraldehyde 3-phosphate <=> 1-Deoxy-D-xylulose 5-phosphate + CO2 (R05636, EC 2.2.1.7). Catalysed by 1-deoxy-D-xylulose-5-phosphate synthase: dxs (CP982_31635), dxs (CP982_34215).
(2) 1-Deoxy-D-xylulose 5-phosphate => 2-C-Methyl-D-erythritol 4-phosphate. 2-C-Methyl-D-erythritol 4-phosphate + NADP+ <=> 1-Deoxy-D-xylulose 5-phosphate + NADPH + H+ (R05688, EC 1.1.1.267). Catalysed by 1-deoxy-D-xylulose-5-phosphate reductoisomerase: CP982_30205.
(3) 2-C-Methyl-D-erythritol 4-phosphate => 4-(Cytidine 5'-diphospho)-2-C-methyl-D-erythritol. 2-C-Methyl-D-erythritol 4-phosphate + CTP <=> 4-(Cytidine 5'-diphospho)-2-C-methyl-D-erythritol + Diphosphate (R05633, EC 2.7.7.60). Catalysed by 2-C-methyl-D-erythritol 4-phosphate cytidylyltransferase: CP982_20065.
(4) 4-(Cytidine 5'-diphospho)-2-C-methyl-D-erythritol => 2-Phospho-4-(cytidine 5'-diphospho)-2-C-methyl-D-erythritol. 4-(Cytidine 5'-diphospho)-2-C-methyl-D-erythritol + ATP <=> 2-Phospho-4-(cytidine 5'-diphospho)-2-C-methyl-D-erythritol + ADP (R05634, EC 2.7.1.148). Catalysed by 4-diphosphocytidyl-2-C-methyl-D-erythritol kinase: CP982_18545.
(5) 2-Phospho-4-(cytidine 5'-diphospho)-2-C-methyl-D-erythritol => 2-C-Methyl-D-erythritol 2,4-cyclodiphosphate. 2-Phospho-4-(cytidine 5'-diphospho)-2-C-methyl-D-erythritol <=> 2-C-Methyl-D-erythritol 2,4-cyclodiphosphate + CMP (R05637, EC 4.6.1.12). Catalysed by 2-C-methyl-D-erythritol 2,4-cyclodiphosphate synthase: CP982_20060.
(6) 2-C-Methyl-D-erythritol 2,4-cyclodiphosphate => 1-Hydroxy-2-methyl-2-butenyl 4-diphosphate. 2-C-Methyl-D-erythritol 2,4-cyclodiphosphate + 2 Reduced ferredoxin <=> 1-Hydroxy-2-methyl-2-butenyl 4-diphosphate + H2O + 2 Oxidized ferredoxin (R08689, EC 1.17.7.1). Catalysed by (E)-4-hydroxy-3-methylbut-2-enyl-diphosphate synthase: CP982_30215, CP982_34210. Alternatively: 1-Hydroxy-2-methyl-2-butenyl 4-diphosphate + H2O + Oxidized flavodoxin <=> 2-C-Methyl-D-erythritol 2,4-cyclodiphosphate + Reduced flavodoxin (R10859, EC 1.17.7.3). Catalysed by (E)-4-hydroxy-3-methylbut-2-enyl-diphosphate synthase: CP982_30215, CP982_34210.
(7) 1-Hydroxy-2-methyl-2-butenyl 4-diphosphate => Isopentenyl diphosphate. 1-Hydroxy-2-methyl-2-butenyl 4-diphosphate + 2 Reduced ferredoxin + 2 H+ <=> Isopentenyl diphosphate + 2 Oxidized ferredoxin + H2O (R05884, EC 1.17.7.4). Catalysed by 4-hydroxy-3-methylbut-2-en-1-yl diphosphate reductase: CP982_27000.
(8) Isopentenyl diphosphate <=> Dimethylallyl diphosphate (R01123, EC 5.3.3.2). Catalysed by isopentenyl-diphosphate Delta-isomerase: CP982_34125.

[Reaction sequence 2]
(1) Dimethylallyl diphosphate + Isopentenyl diphosphate => Geranyl diphosphate. Dimethylallyl diphosphate + Isopentenyl diphosphate <=> Diphosphate + Geranyl diphosphate (R01658, EC 2.5.1.1). Catalysed by geranylgeranyl diphosphate synthase, type I: CP982_27885, CP982_34190, CP982_36735, CP982_41360.
(2) Geranyl diphosphate + Isopentenyl diphosphate => trans,trans-Farnesyl diphosphate. Geranyl diphosphate + Isopentenyl diphosphate <=> Diphosphate + trans,trans-Farnesyl diphosphate (R02003, EC 2.5.1.10). Catalysed by geranylgeranyl diphosphate synthase, type I: CP982_27885, CP982_34190, CP982_36735, CP982_41360.
(3) trans,trans-Farnesyl diphosphate + Isopentenyl diphosphate => Geranylgeranyl diphosphate. trans,trans-Farnesyl diphosphate + Isopentenyl diphosphate <=> Diphosphate + Geranylgeranyl diphosphate (R02061, EC 2.5.1.29). Catalysed by geranylgeranyl diphosphate synthase, type I: CP982_27885, CP982_34190, CP982_36735, CP982_41360.

[Further reactions]
Acetyl-CoA <=> Acetoacetyl-CoA. 2 Acetyl-CoA <=> CoA + Acetoacetyl-CoA (R00238, EC 2.3.1.9). Catalysed by acetyl-CoA C-acetyltransferase: CP982_18200, CP982_28630, CP982_34030, CP982_39175.
trans-Anhydromevalonate 5-phosphate => Isopentenyl phosphate. trans-Anhydromevalonate 5-phosphate <=> Isopentenyl phosphate + CO2 (R12895, EC 4.1.1.126). Catalysed by flavin prenyltransferase: CP982_24290.
Geranyl diphosphate + Isopentenyl diphosphate => 2-cis,6-trans-Farnesyl diphosphate. Geranyl diphosphate + Isopentenyl diphosphate <=> 2-cis,6-trans-Farnesyl diphosphate + Diphosphate (R08528, EC 2.5.1.68). Catalysed by short-chain Z-isoprenyl diphosphate synthase: CP982_26870.
1-Hydroxy-2-methyl-2-butenyl 4-diphosphate => Dimethylallyl diphosphate. Dimethylallyl diphosphate + 2 Oxidized ferredoxin + H2O <=> 1-Hydroxy-2-methyl-2-butenyl 4-diphosphate + 2 Reduced ferredoxin + 2 H+ (R08210, EC 1.17.7.4). Catalysed by 4-hydroxy-3-methylbut-2-en-1-yl diphosphate reductase: CP982_27000.
trans,trans-Farnesyl diphosphate => di-trans,poly-cis-Undecaprenyl diphosphate. trans,trans-Farnesyl diphosphate + 8 Isopentenyl diphosphate <=> di-trans,poly-cis-Undecaprenyl diphosphate + 8 Diphosphate (R06447, EC 2.5.1.31). Catalysed by undecaprenyl diphosphate synthase: CP982_15200.

The pathway described above: Terpenoid backbone biosynthesis - Streptomyces spectabilis
KEGG pathway sspb00900
Class: Metabolism > Metabolism of terpenoids and polyketides

[Modules complete in this genome]
C10-C20 isoprenoid biosynthesis, bacteria (M00364)
C10-C20 isoprenoid biosynthesis, archaea (M00365)
C5 isoprenoid biosynthesis, non-mevalonate pathway (M00096)
